L-tryptophan biosynthesis in Acidianus hospitalis W1

Class: Amino-acid biosynthesis. Proteins placed by automatic annotation (unreviewed entries).

Sub-pathway: L-tryptophan from chorismate
Step 1 of 5: anthranilate synthase (EC 4.1.3.27). Genes: Ahos_1350 (F4B4K3)
  chorismate + L-glutamine = anthranilate + pyruvate + L-glutamate + H(+) [RHEA:21732]
Step 2 of 5: anthranilate phosphoribosyltransferase (EC 2.4.2.18). Genes: trpD (Ahos_1352, F4B4K5)
  N-(5-phospho-beta-D-ribosyl)anthranilate + diphosphate = 5-phospho-alpha-D-ribose 1-diphosphate + anthranilate [RHEA:11768]
Step 3 of 5: phosphoribosylanthranilate isomerase (EC 5.3.1.24). Genes: trpF (Ahos_1351, F4B4K4)
  N-(5-phospho-beta-D-ribosyl)anthranilate = 1-(2-carboxyphenylamino)-1-deoxy-D-ribulose 5-phosphate [RHEA:21540]
Step 4 of 5: indole-3-glycerol-phosphate synthase (EC 4.1.1.48). Genes: trpC (Ahos_1348, F4B4C3)
  1-(2-carboxyphenylamino)-1-deoxy-D-ribulose 5-phosphate + H(+) = (1S,2R)-1-C-(indol-3-yl)glycerol 3-phosphate + CO2 + H2O [RHEA:23476]
Step 5 of 5: tryptophan synthase (EC 4.2.1.20). Genes: trpA (Ahos_1353, F4B4K6), trpB (Ahos_1354, F4B4K7), trpB (Ahos_1022, F4B9B5)
  (1S,2R)-1-C-(indol-3-yl)glycerol 3-phosphate + L-serine = D-glyceraldehyde 3-phosphate + L-tryptophan + H2O [RHEA:10532]
